Organism: Flavobacterium crassostreae. Proteins placed by automatic annotation (unreviewed entries).

Member: UDP-3-O-(3-hydroxymyristoyl)glucosamine N-acyltransferase (EC 2.3.1.191). Genes: lpxD (LPBF_01300, A0A1B9E9U9), lpxD (LPBF_01755, A0A1B9E9X7)
  a UDP-3-O-[(3R)-3-hydroxyacyl]-alpha-D-glucosamine + a (3R)-hydroxyacyl-[ACP] = a UDP-2-N,3-O-bis[(3R)-3-hydroxyacyl]-alpha-D-glucosamine + holo-[ACP] + H(+) [RHEA:53836]

Pathway: LPS lipid A biosynthesis (bacterial outer membrane biogenesis) in Flavobacterium crassostreae.
